A KEGG organism pathway
Organism: Vibrio iocasae (Prokaryotes > Bacteria > other Gammaproteobacteria > Vibrio)
Derived from the reference map by orthology, which does not show that the pathway is active here.
Only part of this genome's gene assignments is listed here.

[Reaction sequence 1]
1) L-Serine <=> O-Acetyl-L-serine. L-Serine + Acetyl-CoA <=> O-Acetyl-L-serine + CoA (R00586, EC 2.3.1.30). Catalysed by serine O-acetyltransferase: cysE (SNR28_25230).
2) O-Acetyl-L-serine + Hydrogen sulfide => L-Cysteine. O-Acetyl-L-serine + Hydrogen sulfide <=> L-Cysteine + Acetate (R00897, EC 2.5.1.47). Catalysed by cysteine synthase: cysK (SNR28_21690).

[Reaction sequence 2 (genes listed for only part of it)]
1) L-Aspartate => 4-Phospho-L-aspartate. ATP + L-Aspartate <=> ADP + 4-Phospho-L-aspartate (R00480, EC 2.7.2.4). Catalysed by bifunctional aspartokinase / homoserine dehydrogenase 1: thrA (SNR28_23465).
2) 4-Phospho-L-aspartate => L-Aspartate 4-semialdehyde. Reaction R02291.
3) L-Aspartate 4-semialdehyde <=> L-Homoserine. L-Homoserine + NAD+ <=> L-Aspartate 4-semialdehyde + NADH + H+ (R01773, EC 1.1.1.3). Catalysed by bifunctional aspartokinase / homoserine dehydrogenase 1: thrA. Alternatively: L-Homoserine + NADP+ <=> L-Aspartate 4-semialdehyde + NADPH + H+ (R01775, EC 1.1.1.3). Catalysed by bifunctional aspartokinase / homoserine dehydrogenase 1: thrA.
4) L-Homoserine <=> O-Succinyl-L-homoserine. Succinyl-CoA + L-Homoserine <=> CoA + O-Succinyl-L-homoserine (R01777, EC 2.3.1.46). Catalysed by homoserine O-succinyltransferase/O-acetyltransferase: metA (SNR28_24575).
5) O-Succinyl-L-homoserine => L-Cystathionine. Reaction R03260.
6) From the product of step 3: L-Homoserine => O-Phospho-L-homoserine. ATP + L-Homoserine <=> ADP + O-Phospho-L-homoserine (R01771, EC 2.7.1.39). Catalysed by homoserine kinase: thrB (SNR28_23460).
7) O-Phospho-L-homoserine => L-Cystathionine. Reaction R13363.
8) L-Cystathionine => L-Homocysteine. L-Cystathionine + H2O <=> L-Homocysteine + Ammonia + Pyruvate (R01286, EC 4.4.1.13). Catalysed by cysteine-S-conjugate beta-lyase: SNR28_16465.
9) L-Homocysteine => L-Methionine. 5-Methyltetrahydrofolate + L-Homocysteine <=> Tetrahydrofolate + L-Methionine (R00946, EC 2.1.1.13). Catalysed by 5-methyltetrahydrofolate--homocysteine methyltransferase: metH (SNR28_24570). Alternatively: 5-Methyltetrahydropteroyltri-L-glutamate + L-Homocysteine <=> Tetrahydropteroyltri-L-glutamate + L-Methionine (R04405, EC 2.1.1.14). Catalysed by 5-methyltetrahydropteroyltriglutamate--homocysteine methyltransferase: metE (SNR28_01360).

[Further reactions]
L-Methionine => S-Adenosyl-L-methionine. Orthophosphate + Diphosphate + S-Adenosyl-L-methionine <=> ATP + L-Methionine + H2O (R00177, EC 2.5.1.6). Catalysed by S-adenosylmethionine synthetase: metK (SNR28_11570).
5'-Methylthioadenosine => 5-Methylthio-D-ribose. 5'-Methylthioadenosine + H2O <=> Adenine + 5-Methylthio-D-ribose (R01401, EC 3.2.2.9). Catalysed by adenosylhomocysteine nucleosidase: mtnN (SNR28_23520).
S-Adenosyl-L-homocysteine => S-Ribosyl-L-homocysteine. S-Adenosyl-L-homocysteine + H2O <=> S-Ribosyl-L-homocysteine + Adenine (R00194, EC 3.2.2.9). Catalysed by adenosylhomocysteine nucleosidase: mtnN.
S-Adenosyl-L-methionine => N-Acyl-L-homoserine lactone + 5'-Methylthioadenosine. Acyl-[acyl-carrier protein] + S-Adenosyl-L-methionine <=> Acyl-carrier protein + 5'-Methylthioadenosine + N-Acyl-L-homoserine lactone (R08940, EC 2.3.1.184). Catalysed by acyl homoserine lactone synthase: SNR28_02655.
L-Homoserine => O-Acetyl-L-homoserine. Acetyl-CoA + L-Homoserine <=> CoA + O-Acetyl-L-homoserine (R01776, EC 2.3.1.31). Catalysed by homoserine O-succinyltransferase/O-acetyltransferase: metA.
(S)-2-Aminobutanoate => gamma-L-Glutamyl-L-2-aminobutyrate. ATP + L-Glutamate + (S)-2-Aminobutanoate <=> ADP + Orthophosphate + gamma-L-Glutamyl-L-2-aminobutyrate (R10993, EC 6.3.2.2). Catalysed by glutamate---cysteine ligase: gshA (SNR28_23685).
L-Cysteine <=> Pyruvate. L-Cysteine + H2O <=> Hydrogen sulfide + Pyruvate + Ammonia (R00782, EC 4.4.1.13). Catalysed by cysteine-S-conjugate beta-lyase: SNR28_16465.
L-Cystine => Thiocysteine. L-Cystine + H2O <=> Pyruvate + Ammonia + Thiocysteine (R02408, EC 4.4.1.13). Catalysed by cysteine-S-conjugate beta-lyase: SNR28_16465.
3-Phosphonooxypyruvate <=> 3-Phospho-D-glycerate. 3-Phospho-D-glycerate + NAD+ <=> 3-Phosphonooxypyruvate + NADH + H+ (R01513, EC 1.1.1.95). Catalysed by D-3-phosphoglycerate dehydrogenase / 2-oxoglutarate reductase: SNR28_16765.
O-Phospho-L-serine => L-Cysteine. O-Phospho-L-serine + Hydrogen sulfide <=> L-Cysteine + Orthophosphate (R07274, EC 2.5.1.47). Catalysed by cysteine synthase: cysK.
(2R)-3-Sulfolactate <=> 3-Sulfopyruvate. (2R)-3-Sulfolactate + NAD+ <=> 3-Sulfopyruvate + NADH + H+ (R07136, EC 1.1.1.37). Catalysed by malate dehydrogenase: mdh (SNR28_11025).
(2R)-3-Sulfolactate => HSO3- + Pyruvate. (2R)-3-Sulfolactate <=> Pyruvate + HSO3- (R07633, EC 4.4.1.24). Catalysed by (2R)-sulfolactate sulfo-lyase subunit alpha: SNR28_02035.

The pathway described above: Cysteine and methionine metabolism - Vibrio iocasae
KEGG pathway vic00270
Class: Metabolism > Amino acid metabolism

[Modules complete in this genome]
Cysteine biosynthesis, serine => cysteine (M00021)
